# Teichoic acid biosynthesis - Peptoclostridium acidaminophilum
KEGG pathway eac00552
Organism: Peptoclostridium acidaminophilum (Prokaryotes > Bacteria > Clostridia > Peptoclostridium)
Derived from the reference map by orthology, which does not show that the pathway is active here.
Class: Metabolism > Glycan biosynthesis and metabolism

Teichoic acids (TAs) are a class of cell surface glycopolymers found in the cell wall of Gram-positive bacteria. They are anionic polymers consisting of glycerol phosphate (GroP) or ribitol phosphate (RboP) repeat units linked by phosphodiester bonds. There are two types of teichoic acids: wall teichoic acid (WTA), which is attached to peptidoglycan by a disaccharide linkage unit, and lipoteichoic acid (LTA), which is attached to the plasma membrane by the Glc-DAG anchor. The repat units of both WTA and LTA may further be modified by glycosyl residues and/or D-alanine esters, generating structural variations.

## Reactions
* CDP-choline + (FucNAc4N)1 (GalNAc)2 (Glc)1 (Rib-ol)1 (P)1 (PP-Und)1 => (Cho)1 (FucNAc4N)1 (GalNAc)2 (Glc)1 (Rib-ol)1 (P)2 (PP-Und)1. CDP-choline + G13199 <=> CMP + G13200 (R12821, EC 2.7.8.-). Catalysed by lipopolysaccharide cholinephosphotransferase: EAL2_c20090.
* di-trans,poly-cis-Undecaprenyl diphosphate => di-trans,poly-cis-Undecaprenyl phosphate. di-trans,poly-cis-Undecaprenyl diphosphate + H2O <=> di-trans,poly-cis-Undecaprenyl phosphate + Orthophosphate (R05627, EC 3.6.1.27). Catalysed by undecaprenyl-diphosphatase: uppP1 (EAL2_c13070); undecaprenyl-diphosphatase: EAL2_c18150.
* UDP-N-acetyl-D-glucosamine + di-trans,poly-cis-Undecaprenyl phosphate => N-Acetyl-alpha-D-glucosaminyl-diphospho-ditrans,octacis-undecaprenol. UDP-N-acetyl-D-glucosamine + di-trans,poly-cis-Undecaprenyl phosphate <=> N-Acetyl-alpha-D-glucosaminyl-diphospho-ditrans,octacis-undecaprenol + UMP (R12859, EC 2.7.8.33). Catalysed by UDP-GlcNAc:undecaprenyl-phosphate/decaprenyl-phosphate GlcNAc-1-phosphate transferase: tagO (EAL2_c03820).
* N-Acetyl-alpha-D-glucosaminyl-diphospho-ditrans,octacis-undecaprenol + UDP-N-acetyl-D-mannosamine => N-Acetyl-beta-D-mannosaminyl-(1->4)-N-acetyl-alpha-D-glucosaminyl-diphospho-ditrans,octacis-undecaprenol. UDP-N-acetyl-D-mannosamine + N-Acetyl-alpha-D-glucosaminyl-diphospho-ditrans,octacis-undecaprenol <=> N-Acetyl-beta-D-mannosaminyl-(1->4)-N-acetyl-alpha-D-glucosaminyl-diphospho-ditrans,octacis-undecaprenol + UDP (R06129, EC 2.4.1.187). Catalysed by N-acetylglucosaminyldiphosphoundecaprenol N-acetyl-beta-D-mannosaminyltransferase: tarA (EAL2_c04040).
* CDP-glycerol + 4-O-[(2R)-1-Glycerophospho]-N-acetyl-beta-D-mannosaminyl-(1->4)-N-acetyl-alpha-D-glucosaminyl-diphospho-ditrans,octacis-undecaprenol => PolyGroP-WTA. n CDP-glycerol + 4-O-[(2R)-1-Glycerophospho]-N-acetyl-beta-D-mannosaminyl-(1->4)-N-acetyl-alpha-D-glucosaminyl-diphospho-ditrans,octacis-undecaprenol <=> n CMP + PolyGroP-WTA (R12861, EC 2.7.8.12). Catalysed by CDP-glycerol glycerophosphotransferase: EAL2_c18990.
* UDP-D-glucose + 1,2-Diacyl-sn-glycerol => beta-Glc-DAG. UDP-D-glucose + 1,2-Diacyl-sn-glycerol <=> UDP + beta-Glc-DAG (R12898, EC 2.4.1.315). Catalysed by processive 1,2-diacylglycerol beta-glucosyltransferase: ugtP1 (EAL2_c00420), ugtP2 (EAL2_c20400).
* UDP-D-glucose + beta-Glc-DAG => Glc2-DAG. UDP-D-glucose + beta-Glc-DAG <=> UDP + Glc2-DAG (R12899, EC 2.4.1.315). Catalysed by processive 1,2-diacylglycerol beta-glucosyltransferase: ugtP1, ugtP2.

## Other genes on the map
* lytR (EAL2_c11680): transcriptional regulator LytR [K01005; EC 2.7.8.-]
* msrR (EAL2_c21540): regulatory protein MsrR [K01005; EC 2.7.8.-]
